Cysteine biosynthesis I

Organism: Avena sativa
Source: Plant Reactome R-ASA-1119331; GO: L-cysteine biosynthetic process (GO:0019344)

Inferred computationally, by protein orthology, from the curated rice pathway; names of forms and residue numbers follow that pathway's proteins.

Part of: Amino acid biosynthesis

Steps in order:

1. Serine O-acetyltransferase
Equation: L-Ser + Ac-CoA -> OAcSer + CoA-SH
Compartment: cytosol
Catalysed by: Serine O-acetyltransferase, L-serine O-acetyltransferase activity (EC 2.3.1.30)
Where:
  L-Ser = L-serine zwitterion
  Ac-CoA = acetyl-CoA(4-)
  OAcSer = O-acetyl-L-serine
  CoA-SH = coenzyme A(4-)
  Serine O-acetyltransferase = any of Homologues of serine acetyltransferase protein (LOC_OS01G52260.1), Homologues of serine O-acetyltransferase (LOC_OS03G04140.1), AVESA.00001b.r3.5Ag0000029, Homologues of serine O-acetyltransferase (LOC_OS05G45710.1)
  Homologues of serine acetyltransferase protein (LOC_OS01G52260.1) = any of AVESA.00001b.r3.3Dg0001580, AVESA.00001b.r3.3Cg0002275
  Homologues of serine O-acetyltransferase (LOC_OS03G04140.1) = any of AVESA.00001b.r3.1Dg0003434, AVESA.00001b.r3.4Ag0002453, AVESA.00001b.r3.4Cg0001063
  Homologues of serine O-acetyltransferase (LOC_OS05G45710.1) = any of AVESA.00001b.r3.1Ag0003351, AVESA.00001b.r3.1Dg0001853
Leads to: step 2

2. Cysteine synthase
Equation: OAcSer + H2S -> L-Cys + CH3COO-
Compartment: cytosol
Catalysed by: Cysteine synthase, cysteine synthase activity (EC 2.5.1.47)
Where:
  H2S = hydrosulfide
  L-Cys = L-cysteine zwitterion
  CH3COO- = acetic acid
  Cysteine synthase = any of Homologues of cysteine synthase (LOC_OS12G42980.1), Homologues of cysteine synthase (LOC_OS01G74650.1)
  Homologues of cysteine synthase (LOC_OS12G42980.1) = any of AVESA.00001b.r3.4Dg0000734, AVESA.00001b.r3.4Ag0000387, AVESA.00001b.r3.7Cg0003014
  Homologues of cysteine synthase (LOC_OS01G74650.1) = any of AVESA.00001b.r3.3Ag0000389, AVESA.00001b.r3.3Cg0000332, AVESA.00001b.r3.1Cg0000147

Members (14): AVESA.00001b.r3.1Ag0003351, AVESA.00001b.r3.1Cg0000147, AVESA.00001b.r3.1Dg0001853, AVESA.00001b.r3.1Dg0003434, AVESA.00001b.r3.3Ag0000389, AVESA.00001b.r3.3Cg0000332, AVESA.00001b.r3.3Cg0002275, AVESA.00001b.r3.3Dg0001580, AVESA.00001b.r3.4Ag0000387, AVESA.00001b.r3.4Ag0002453, AVESA.00001b.r3.4Cg0001063, AVESA.00001b.r3.4Dg0000734, AVESA.00001b.r3.5Ag0000029, AVESA.00001b.r3.7Cg0003014